Path2Models BMID000000141970: Terpenoid backbone biosynthesis
Organism: Cryptosporidium hominis TU502
9 reactions and 5 genes.
The model assigns no subsystems; reactions are grouped by the KEGG pathway of their KEGG reaction, so a group may be only a fragment of its pathway. Arrows are two-way because the pipeline did not curate directions.

reaction | equation | compartment | EC | gene rule | PMID
MNXR55657_i: Isopentenyl-diphosphate delta3-delta2-isomerase | Dimethylallyl diphosphate <-> Isopentenyl diphosphate | intracellular | 5.3.3.2 | - | -
MNXR55238_i: GPPSYN-RXN | Dimethylallyl diphosphate + Isopentenyl diphosphate <-> Geranyl diphosphate + diphosphate(3-) | intracellular | 2.5.1.1, 2.5.1.10, 2.5.1.29 | Chro.40285 or MetaCyc_CHRO_60212_MONOMER or MetaCyc_CHRO_40285_MONOMER | -
MNXR55607_i: Geranyl-diphosphate:isopentenyl-diphosphate geranyltrans-transferase | Geranyl diphosphate + Isopentenyl diphosphate <-> diphosphate(3-) + Farnesyl diphosphate | intracellular | 2.5.1.1, 2.5.1.10, 2.5.1.29 | Chro.40285 or MetaCyc_CHRO_60212_MONOMER or MetaCyc_CHRO_40285_MONOMER | -
MNXR61242_i: farnesyl-diphosphate:protein-cysteine farnesyltransferase | Farnesyl diphosphate + Protein-cysteine <-> diphosphate(3-) + S-Farnesyl protein | intracellular | 2.5.1.58 | Chro.60290 | -
MNXR61243_i: CAAX protease | H2O + S-Farnesyl protein <-> a peptide + Protein C-terminal S-farnesyl-L-cysteine | intracellular | 3.4.22.-, 3.4.24.84 | Chro.60017 | -
MNXR55296_i: ATP:(R)-5-diphosphomevalonate carboxy-lyase (adding ATP; isopentenyl-diphosphate-forming) | H(+) + CO(2) + ADP + Isopentenyl diphosphate + phosphate <-> ATP + (R)-Mevalonate-5-diphosphate | intracellular | 4.1.1.33 | - | -
MNXR55839_i: ATP:(R)-5-phosphomevalonate phosphotransferase | (R)-Mevalonate-5-diphosphate + ADP <-> H(+) + ATP + (R)-5-phosphonatomevalonate(3-) | intracellular | 2.7.4.2 | - | -
MNXR3507_i: ATP:(R)-mevalonate 5-phosphotransferase | H(+) + (R)-5-phosphonatomevalonate(3-) + ADP <-> ATP + (R)-mevalonate | intracellular | 2.7.1.36 | - | -
MNXR2981_i: (R)-Mevalonate:NADP+ oxidoreductase (CoA acylating) | 2 H(+) + (3S)-3-hydroxy-3-methylglutaryl-CoA(5-) + 2 NADPH <-> CoA + (R)-mevalonate + 2 NADP(+) | intracellular | 1.1.1.34 | - | -